Organism: Cucumis sativus L.
Source: MapMan bin assignment (PLAZA 5.0)

Genes assigned to this bin (1):
- CsaV3_3G034060

MapMan bin: RNA processing > RNA modification > tRNA methylation > TRM7-TRM732/TRM734 tRNA cytidine/guanosine-methyltransferase complex > component TRM7
Identifier: 16.5.7.2.1
Parent bin: RNA processing > RNA modification > tRNA methylation > TRM7-TRM732/TRM734 tRNA cytidine/guanosine-methyltransferase complex
